# LOC106336084 targets (part 1 of 3)

Organism: Brassica oleracea
Source: PlantRegMap

Genes with the motif in their promoter (3959):
LOC106341828, LOC106342798, LOC106293648, LOC106303313, LOC106303312, LOC106304960, LOC106326064, LOC106334229, LOC106326614, LOC106304914, LOC106297653, LOC106344726, LOC106327811, LOC106292186, LOC106324456, LOC106305655, LOC106335866, LOC106316591, LOC106323294, LOC106330541, LOC106292703, LOC106320722, LOC106298401, LOC106298557, LOC106293208,
LOC106338876, LOC106342434, LOC106328946, LOC106307643, LOC106320537, LOC106311856, LOC106306050, LOC106331971, LOC106313826, LOC106310571, TRNAF-GAA, LOC106308025, LOC106298099, LOC106319319, LOC106292591, LOC106335981, LOC106338686, LOC106304957, LOC106306020, LOC106329030, LOC106332818, LOC106344685, LOC106338346, LOC106302449, LOC106308784,
LOC106294928, LOC106299917, LOC106342745, LOC106303261, LOC106325489, LOC106342574, LOC106304481, LOC106337174, LOC106324712, LOC106307463, LOC106338167, LOC106292212, LOC106334935, LOC106298774, LOC106334965, LOC106293451, LOC106330360, LOC106343897, LOC106341252, LOC106297133, LOC106311085, LOC106315729, LOC106342720, LOC106311613, LOC106310293,
LOC106310804, LOC106314866, LOC106302872, LOC106329101, LOC106326716, LOC106301687, LOC106337471, LOC106303222, LOC106298356, LOC106334675, LOC106292968, LOC106301225, LOC106318999, LOC106338971, LOC106313412, LOC106306697, LOC106337442, LOC106306759, LOC106315756, LOC106324251, LOC106338743, LOC106318559, LOC106329696, LOC106322818, LOC106329000,
LOC106309195, LOC106295007, LOC106329671, LOC106299040, LOC106340587, LOC106295971, LOC106303748, LOC106312834, LOC106308046, LOC106293846, LOC106327352, LOC106339521, LOC106315260, LOC106334780, LOC106311292, LOC106324181, LOC106333002, LOC106308988, LOC106304611, LOC106293891, LOC106333787, LOC106313700, LOC106302901, LOC106299046, LOC106313291,
LOC106294515, LOC106311926, LOC106302634, LOC106295218, LOC106320842, LOC106327242, LOC106319281, LOC106335951, LOC106339965, LOC106342093, LOC106306149, LOC106337298, LOC106332901, LOC106295510, LOC106320700, LOC106303512, LOC106315279, LOC106292795, LOC106297515, LOC106340750, LOC106315633, LOC106336758, LOC106305641, LOC106316933, LOC106327321,
LOC106316534, LOC106337508, LOC106318170, LOC106343991, LOC106303918, LOC106337409, LOC106313742, LOC106293059, LOC106299530, LOC106337354, LOC106309955, LOC106344570, LOC106335290, LOC106344491, LOC106344092, LOC106315272, LOC106311425, LOC106313043, LOC106312453, LOC106299634, LOC106328898, LOC106313601, LOC106304906, LOC106316033, LOC106338111,
LOC106319764, LOC106299055, LOC106300886, LOC106333730, LOC106312095, LOC106300338, LOC106305161, LOC106326814, LOC106327295, TRNAL-CAG, LOC106294768, LOC106337807, LOC106327025, LOC106310145, LOC106319357, LOC106318748, LOC106307085, LOC106312262, LOC106334873, LOC106336882, LOC106343860, LOC106328484, LOC106338170, LOC106307604, LOC106318158,
LOC106315859, LOC106293528, LOC106311411, LOC106330471, LOC106313162, LOC106319816, LOC106311397, LOC106339019, LOC106317463, LOC106330533, LOC106330169, LOC106324839, LOC106315629, LOC106315180, LOC106300386, LOC106336478, LOC106344767, LOC106305160, LOC106322231, LOC106294322, LOC106308015, LOC106331083, LOC106309873, LOC106314422, LOC106333658,
LOC106333863, LOC106310856, LOC106319869, LOC106335432, LOC106333974, LOC106327946, LOC106300448, LOC106341769, LOC106336004, LOC106339564, LOC106301374, LOC106311842, LOC106294782, LOC106298551, TRNAE-CUC, LOC106335080, LOC106310066, LOC106327213, LOC106324600, LOC106342914, LOC106302871, LOC106319478, LOC106296550, LOC106298877, LOC106344026,
LOC106302412, LOC106311595, LOC106309233, LOC106338003, LOC106304250, LOC106297987, LOC106326407, LOC106343017, LOC106335926, LOC106297702, LOC106296202, LOC106311244, LOC106329090, LOC106305373, LOC106306658, LOC106326673, LOC106300451, LOC106331323, LOC106324292, LOC106326962, LOC106302053, LOC106311589, LOC106338724, LOC106301663, LOC106314779,
LOC106344583, LOC106309294, TRNAN-GUU, LOC106310073, LOC106339959, LOC106327808, LOC106336547, LOC106335365, LOC106294472, LOC106302554, LOC106312256, LOC106323737, LOC106315610, LOC106344858, LOC106308110, LOC106323798, LOC106320256, LOC106315621, LOC106318762, LOC106298645, LOC106332752, LOC106336651, LOC106319527, LOC106333933, LOC106326999,
LOC106302378, LOC106328406, LOC106338405, LOC106314222, LOC106296761, LOC106306854, LOC106341933, LOC106295799, LOC106339717, LOC106310143, LOC106340150, LOC106342349, LOC106334994, LOC106311826, LOC106328859, LOC106293296, LOC106330265, LOC106308896, LOC106313297, LOC106303279, LOC106340258, LOC106335952, LOC106318264, LOC106323688, LOC106316906,
LOC106297908, TRNAR-ACG, LOC106301363, LOC106338413, LOC106315302, LOC106339688, LOC106338282, LOC106318575, LOC106326538, LOC106338259, LOC106316529, LOC106295791, LOC106314512, LOC106323904, LOC106331970, LOC106339044, LOC106327179, LOC106339364, LOC106335297, LOC106311559, LOC106341783, LOC106322918, LOC106310782, LOC106323817, LOC106330461,
LOC106344850, LOC106330868, LOC106343815, LOC106335733, LOC106306595, LOC106336368, LOC106296359, LOC106319342, LOC106305994, LOC106328135, LOC106318087, LOC106315869, LOC106315811, LOC106339574, LOC106344998, LOC106305385, LOC106317591, LOC106313147, LOC106318313, LOC106328186, LOC106327189, LOC106315163, LOC106309496, LOC106341975, LOC106326965,
LOC106312079, LOC106318690, LOC106312931, LOC106302114, LOC106308517, LOC106318213, LOC106342546, LOC106297218, LOC106292347, LOC106318754, LOC106324218, LOC106302826, LOC106315507, LOC106326410, LOC106330640, LOC106320785, LOC106295131, LOC106293653, LOC106305898, LOC106334198, LOC106322220, LOC106303125, LOC106318979, LOC106330290, LOC106339337,
LOC106338238, LOC106308349, LOC106335317, LOC106341898, LOC106341131, LOC106341065, LOC106338641, LOC106313908, LOC106325691, LOC106312514, LOC106299357, LOC106333060, LOC106343869, LOC106314746, LOC106318035, LOC106319400, LOC106317311, LOC106318478, LOC106338629, LOC106315713, TRNAV-AAC, LOC106330283, LOC106345011, LOC106328437, LOC106297575,
LOC106300692, LOC106301484, LOC106303836, LOC106312637, LOC106293812, LOC106313135, LOC106317724, LOC106337943, LOC106320844, LOC106332315, LOC106292899, LOC106337067, LOC106323502, LOC106300307, LOC106307877, LOC106324711, LOC106343209, LOC106310358, LOC106301349, LOC106345098, LOC106293787, LOC106319722, LOC106328419, LOC106297854, LOC106338381,
LOC106302314, LOC106302658, LOC106330093, LOC106315946, LOC106332497, LOC106344403, LOC106303191, LOC106319248, LOC106301056, LOC106295176, LOC106295497, LOC106335236, LOC106317018, LOC106311723, LOC106317741, LOC106293091, LOC106306038, LOC106307449, LOC106331966, LOC106344021, LOC106324562, LOC106335150, LOC106304943, LOC106329068, LOC106343531,
LOC106302029, LOC106293032, LOC106309667, LOC106333573, LOC106312203, LOC106327320, LOC106330802, LOC106330209, LOC106338570, LOC106297315, LOC106327108, LOC106343848, LOC106292809, LOC106331058, LOC106294942, LOC106311403, TRNAK-CUU, LOC106325591, LOC106319036, LOC106338124, LOC106314425, LOC106318772, LOC106315171, LOC106329483, LOC106332513,
LOC106309546, LOC106297892, LOC106330505, LOC106293409, LOC106336720, LOC106296710, LOC106314207, LOC106313085, LOC106336660, LOC106326668, LOC106330774, LOC106307059, LOC106316648, LOC106309671, LOC106306026, LOC106341904, LOC106317834, LOC106332180, LOC106326880, LOC106337808, LOC106317277, LOC106343794, LOC106313058, LOC106317977, LOC106323776,
LOC106318779, LOC106303336, LOC106344031, LOC106332750, LOC106334489, LOC106298674, LOC106301085, LOC106304861, LOC106339370, LOC106322638, LOC106329715, LOC106323837, LOC106312880, LOC106319647, LOC106300709, LOC106318062, LOC106343108, LOC106300362, LOC106307790, LOC106320021, LOC106342793, LOC106295072, LOC106293274, LOC106319356, LOC106308811,
LOC106329796, LOC106341993, LOC106317937, LOC106295708, LOC106315818, LOC106320385, LOC106303207, TRNAP-UGG, LOC106318887, LOC106297481, LOC106307062, LOC106341491, LOC106323138, LOC106307525, LOC106312465, LOC106344556, LOC106296843, LOC106297192, LOC106309237, LOC106331001, LOC106336410, LOC106341044, LOC106328758, LOC106309825, LOC106312606,
LOC106312200, LOC106331965, LOC106331985, LOC106318100, LOC106330046, LOC106339979, TRNAR-CCU, LOC106316966, LOC106295765, LOC106325248, LOC106342815, LOC106329972, LOC106310558, LOC106318133, LOC106327371, LOC106332863, LOC106320481, LOC106293688, LOC106333547, LOC106337760, LOC106300942, LOC106298194, LOC106296044, LOC106310776, LOC106302998,
LOC106338979, LOC106343970, LOC106307752, LOC106341323, LOC106337678, LOC106299253, LOC106303984, LOC106311006, LOC106302403, LOC106324257, LOC106298585, LOC106301342, LOC106305930, LOC106304060, LOC106300371, LOC106324943, LOC106306358, LOC106301561, LOC106305082, LOC106342332, LOC106324347, LOC106310502, LOC106336976, LOC106336709, LOC106295144,
LOC106321210, LOC106336677, LOC106298751, LOC106319373, LOC106298681, LOC106306808, LOC106315809, LOC106331539, LOC106322793, LOC106339047, LOC106303056, LOC106329735, LOC106319443, LOC106317926, LOC106298765, LOC106306357, LOC106299360, LOC106294774, LOC106310153, LOC106299069, LOC106334268, LOC106294678, LOC106297351, LOC106293003, LOC106322737,
LOC106295006, LOC106304915, LOC106297545, LOC106293155, LOC106315841, LOC106318988, LOC106333991, LOC106312414, LOC106298730, LOC106292235, LOC106313339, LOC106309039, LOC106330784, LOC106297768, LOC106297111, LOC106317905, LOC106343602, LOC106340175, trnI, LOC106324653, LOC106302949, LOC106296070, LOC106328408, LOC106337911, LOC106294595,
LOC106304692, LOC106318558, LOC106294458, LOC106296682, LOC106331598, LOC106338416, LOC106294352, LOC106295147, LOC106341228, LOC106296214, TRNAE-UUC, LOC106334276, LOC106314970, LOC106319698, LOC106306605, LOC106297911, LOC106324923, LOC106307921, LOC106316399, LOC106326413, LOC106342323, LOC106342603, LOC106338547, LOC106330747, LOC106316163,
LOC106314797, LOC106305524, LOC106320082, LOC106342433, LOC106303604, LOC106325187, LOC106332107, LOC106312984, LOC106317633, LOC106296540, LOC106312511, LOC106333372, LOC106292538, LOC106323460, LOC106305855, LOC106340702, LOC106293721, LOC106312727, LOC106298591, LOC106298695, LOC106316221, LOC106318547, LOC106303210, LOC106295935, LOC106298095,
LOC106317412, LOC106294787, LOC106307083, LOC106306249, LOC106296216, LOC106320239, LOC106345057, LOC106336220, LOC106294657, LOC106321206, LOC106333809, LOC106319276, LOC106327564, LOC106335428, LOC106334989, LOC106331691, LOC106337492, LOC106343509, LOC106297542, LOC106343921, LOC106297879, LOC106328157, LOC106318089, LOC106324596, LOC106325849,
LOC106341982, LOC106306364, LOC106307946, TRNAD-GUC, LOC106312702, LOC106316424, LOC106302327, LOC106325868, LOC106305902, LOC106307016, LOC106300387, LOC106342216, LOC106333695, LOC106297788, LOC106321563, LOC106294870, LOC106341945, LOC106343515, LOC106322914, LOC106324412, LOC106312210, LOC106293034, LOC106309303, LOC106329315, LOC106320188,
LOC106341287, LOC106298469, LOC106298303, LOC106327328, LOC106336506, LOC106296688, LOC106338103, LOC106320233, LOC106299506, LOC106337718, LOC106336970, LOC106339256, LOC106324159, LOC106340652, LOC106313637, LOC106297589, LOC106328042, LOC106313697, LOC106302834, LOC106330390, LOC106304143, LOC106332054, LOC106315384, LOC106292499, LOC106313152,
LOC106318456, LOC106300876, LOC106294421, LOC106326562, LOC106306629, LOC106327967, LOC106304403, LOC106320753, LOC106320497, LOC106292807, LOC106300303, LOC106320743, LOC106321535, LOC106293105, TRNAL-CAA, LOC106300763, LOC106312656, LOC106308038, LOC106331222, LOC106333859, LOC106337302, LOC106321860, LOC106299905, LOC106326714, LOC106331324,
LOC106336151, LOC106305142, LOC106296960, LOC106293997, LOC106324154, LOC106308807, LOC106307039, LOC106314145, LOC106335305, LOC106330447, LOC106329858, LOC106298330, LOC106302914, LOC106304854, LOC106306339, LOC106332674, LOC106293411, LOC106296775, LOC106338190, LOC106337096, LOC106303465, LOC106343084, LOC106294005, LOC106303725, LOC106338758,
LOC106307686, LOC106299636, LOC106309680, LOC106322088, LOC106292965, LOC106293431, LOC106343951, LOC106335535, LOC106311724, LOC106334214, LOC106323279, LOC106295181, LOC106315548, LOC106341182, LOC106318525, LOC106333728, LOC106319554, LOC106297903, LOC106342065, LOC106294432, LOC106294982, LOC106340658, LOC106316052, LOC106320183, LOC106296981,
LOC106300814, LOC106333213, LOC106302955, LOC106344047, LOC106338750, LOC106336377, LOC106329283, LOC106328800, LOC106314960, LOC106318045, LOC106303506, LOC106324603, LOC106312950, LOC106298080, LOC106329615, LOC106343405, LOC106341187, LOC106309792, LOC106322477, LOC106301167, LOC106327848, LOC106339373, LOC106341093, LOC106338746, LOC106297027,
LOC106294927, LOC106301251, LOC106317246, LOC106339045, LOC106298178, LOC106307835, LOC106323374, LOC106330924, LOC106310525, LOC106331683, LOC106322053, LOC106341946, LOC106316092, LOC106315115, LOC106324400, LOC106331610, LOC106301433, LOC106341234, LOC106341708, LOC106302855, LOC106331569, LOC106343341, LOC106322764, LOC106324939, LOC106335960,
LOC106324170, LOC106315516, LOC106339737, LOC106297780, LOC106339197, LOC106307735, LOC106318672, LOC106309746, LOC106344325, LOC106307721, LOC106312655, LOC106331473, LOC106326976, LOC106323698, LOC106343120, LOC106298890, LOC106339283, LOC106310775, LOC106298119, LOC106306997, LOC106344042, LOC106338414, LOC106295632, LOC106318013, LOC106307505,
LOC106315585, LOC106296548, LOC106293308, LOC106328782, LOC106335165, LOC106310454, LOC106342463, LOC106339381, LOC106295470, LOC106317584, LOC106295160, LOC106326820, LOC106294520, LOC106300609, LOC106317000, LOC106331674, LOC106327951, LOC106343553, LOC106326469, LOC106334663, LOC106317750, LOC106339465, LOC106305136, LOC106306626, LOC106324066,
LOC106296850, LOC106333964, LOC106332030, LOC106295709, LOC106321280, LOC106295356, LOC106301894, LOC106305211, LOC106341601, LOC106329824, LOC106292950, LOC106314454, LOC106335239, LOC106304212, LOC106311769, LOC106338976, LOC106299790, LOC106317722, LOC106315949, LOC106330201, LOC106301493, TRNAA-UGC, LOC106320586, LOC106318953, LOC106318475,
LOC106304961, LOC106303968, LOC106299653, LOC106319024, LOC106307950, LOC106317549, LOC106339231, LOC106310919, LOC106311933, LOC106309521, LOC106316094, LOC106309307, LOC106301453, LOC106313203, LOC106325645, LOC106319261, LOC106336505, LOC106297750, LOC106298831, LOC106298361, LOC106299415, LOC106320796, LOC106294609, LOC106331987, LOC106300361,
LOC106308629, LOC106300684, LOC106313746, LOC106301572, LOC106342411, LOC106326736, LOC106301921, LOC106294789, LOC106344639, LOC106337927, LOC106336232, LOC106338171, LOC106295381, LOC106312888, LOC106309293, LOC106296491, LOC106315406, LOC106293278, LOC106299479, LOC106329297, LOC106341096, LOC106309639, LOC106317520, LOC106298856, LOC106308337,
LOC106344913, LOC106306953, LOC106343817, LOC106321288, LOC106319608, LOC106297479, LOC106316876, LOC106314229, LOC106322708, LOC106298352, LOC106314506, LOC106311907, LOC106294592, LOC106303556, LOC106332590, LOC106305790, LOC106294053, LOC106304615, LOC106292659, LOC106331082, LOC106307995, LOC106304708, LOC106294464, LOC106324447, LOC106295743,
LOC106298644, LOC106332607, LOC106343188, LOC106329180, LOC106302646, LOC106317743, LOC106296508, LOC106312201, LOC106341763, LOC106308325, LOC106326043, LOC106318677, LOC106302084, LOC106324160, LOC106340068, LOC106323885, LOC106321061, LOC106325138, LOC106297677, LOC106306096, LOC106331686, LOC106299395, LOC106310384, LOC106300096, LOC106342531,
LOC106332182, LOC106327945, LOC106305956, LOC106329787, LOC106309488, LOC106295763, LOC106314235, LOC106292165, LOC106326996, LOC106330687, LOC106305011, LOC106303229, LOC106318242, LOC106341692, LOC106295649, LOC106337884, LOC106293015, LOC106336618, LOC106337680, LOC106342969, LOC106310225, LOC106341800, LOC106302911, LOC106304220, LOC106298188,
LOC106318540, LOC106319266, LOC106325211, LOC106303247, LOC106344497, LOC106324655, LOC106332176, LOC106302857, LOC106335361, LOC106318950, LOC106302538, LOC106313662, LOC106329013, LOC106316929, LOC106313521, LOC106325019, LOC106311062, LOC106339196, LOC106310969, LOC106343698, LOC106333696, LOC106338437, LOC106312817, LOC106334721, LOC106296435,
LOC106302016, LOC106318954, LOC106340543, LOC106328179, LOC106295464, LOC106293212, LOC106303783, LOC106309627, LOC106294958, LOC106307957, LOC106338223, LOC106317408, LOC106318049, LOC106296869, LOC106317371, LOC106303776, LOC106307215, LOC106319161, LOC106318994, LOC106335250, LOC106313975, LOC106305152, LOC106329285, LOC106300023, LOC106329215,
LOC106317656, LOC106299685, LOC106311253, LOC106326990, LOC106313673, LOC106331108, LOC106311592, LOC106303656, LOC106292317, LOC106342412, LOC106314226, LOC106336913, LOC106318969, LOC106343976, LOC106311691, LOC106330856, LOC106342853, LOC106308640, LOC106306632, LOC106336055, LOC106320214, LOC106316880, LOC106304103, LOC106310790, LOC106339177,
LOC106318654, LOC106315608, LOC106308346, LOC106317727, LOC106315229, LOC106335815, LOC106309540, LOC106312233, LOC106305901, LOC106298618, LOC106293043, LOC106312155, LOC106311163, LOC106311487, LOC106344494, LOC106343164, LOC106328849, LOC106292791, LOC106331769, LOC106307468, LOC106328488, LOC106300624, LOC106339520, LOC106312463, LOC106316598,
LOC106301435, LOC106330708, LOC106301613, LOC106297474, LOC106314937, LOC106314765, LOC106298611, LOC106304583, LOC106293638, LOC106335726, LOC106342997, LOC106297865, LOC106312809, LOC106332914, LOC106339094, LOC106333744, LOC106318934, LOC106344554, LOC106337791, LOC106319815, LOC106331245, LOC106296663, LOC106330058, LOC106339587, LOC106336513,
TRNAH-GUG, LOC106301241, LOC106329423, LOC106334691, LOC106337253, LOC106330981, LOC106325735, LOC106331930, LOC106344957, LOC106298797, LOC106320273, LOC106343427, LOC106300080, LOC106339743, LOC106298773, LOC106325222, LOC106304266, LOC106333698, LOC106316122, LOC106323788, LOC106343182, LOC106295056, LOC106320501, LOC106321189, LOC106312777,
LOC106335028, LOC106339788, LOC106294698, LOC106300145, LOC106315194, LOC106345101, LOC106334100, LOC106318739, LOC106333355, LOC106307410, LOC106300185, LOC106292292, LOC106300165, LOC106310169, TRNAT-AGU, LOC106342009, LOC106296404, LOC106307592, LOC106313218, LOC106303929, LOC106312455, LOC106311266, LOC106301840, LOC106299135, LOC106333983,
LOC106320987, LOC106338109, LOC106322652, LOC106325221, LOC106303878, LOC106293833, LOC106314843, LOC106300192, LOC106318454, LOC106315273, LOC106336309, LOC106303473, LOC106338613, LOC106328945, LOC106293150, LOC106335027, LOC106327163, LOC106307945, LOC106335280, LOC106343833, LOC106326091, LOC106324001, LOC106341723, LOC106313691, LOC106325859
